One subsystem of eciYali (ecModels, model), a genome-scale metabolic model of Yarrowia lipolytica CLIB122: 58 reactions and 19 genes.

- 5'-phosphoribosyl-4-(N-succinocarboxamide)-5-aminoimidazole + 3.7037e-05 prot_Q6CE97 => AICAR + fumarate in the cytoplasm. adenylosuccinate lyase (AICAR) (No1), encoded by YALI0B17402g.
- AMP + fumarate + 9.5785e-05 prot_Q6CE97 => adenylo-succinate in the cytoplasm. adenylosuccinate lyase (reversible) (No1), encoded by YALI0B17402g.
- adenylo-succinate + 3.7037e-05 prot_Q6CE97 => AMP + fumarate in the cytoplasm. adenylosuccinate lyase (No1), encoded by YALI0B17402g.
- fumarate + L-arginine + 9.4805e-08 prot_Q6C7P9 => (N(omega)-L-arginino)succinic acid in the cytoplasm. argininosuccinate lyase (reversible) (No1), encoded by YALI0D26367g.
- (N(omega)-L-arginino)succinic acid + AMP + diphosphate + H+ => ATP + L-aspartate + L-citrulline in the cytoplasm. argininosuccinate synthase (reversible) (EC 6.3.4.5), no gene assigned. Identified by MENECO to produce biomass components
- ATP + L-aspartate + L-citrulline => (N(omega)-L-arginino)succinic acid + AMP + diphosphate + H+ in the cytoplasm. argininosuccinate synthase (EC 6.3.4.5), no gene assigned. Identified by MENECO to produce biomass components
- (N(omega)-L-arginino)succinic acid + 9.4805e-08 prot_Q6C7P9 => fumarate + L-arginine in the cytoplasm. argininosuccinate lyase (No1), encoded by YALI0D26367g.
- ammonium + L-aspartate => H2O + L-asparagine in the cytoplasm. L-asparaginase (reversible) (EC 3.5.1.1), no gene assigned. Added via addRxnsGenesMets()
- H2O + L-asparagine => ammonium + L-aspartate in the cytoplasm. L-asparaginase (EC 3.5.1.1), no gene assigned. Added via addRxnsGenesMets()
- GTP + IMP + L-aspartate + 5.0505e-05 prot_Q6C482 => adenylo-succinate + GDP + 2 H+ + phosphate in the cytoplasm. adenylosuccinate synthase (No1), encoded by YALI0E28963g.
- ATP + H2O + L-aspartate + L-glutamine + 0.0001634 prot_Q6CH25 => AMP + diphosphate + H+ + L-asparagine + L-glutamate in the cytoplasm. asparagine synthase (glutamine-hydrolysing) (No1), encoded by YALI0A13387g.
- H+ + L-glutamate + 4.6874e-06 prot_Q6C2F2 => CO2 + gamma-aminobutyrate in the cytoplasm. glutamate decarboxylase (No1), encoded by YALI0F08415g.
- 2-oxoglutarate + gamma-aminobutyrate + 1.8038e-05 prot_Q6C5G6 => L-glutamate + succinic semialdehyde in the cytoplasm. 4-aminobutyrate transaminase (No1), encoded by YALI0E18238g.
- H2O + L-glutamate + NAD + 1.1574e-05 prot_Q6C6H1 => 2-oxoglutarate + ammonium + H+ + NADH in the cytoplasm. glutamate dehydrogenase (NAD) (No1), encoded by YALI0E09603g.
- 2-oxoglutarate + L-aspartate => pmet_y000216 in the cytoplasm. aspartate transaminase (arm), encoded by YALI0B02178g or YALI0F29337g.
- pmet_y000216 + 8.6266e-07 prot_Q6CFZ7 => L-glutamate + oxaloacetate in the cytoplasm. aspartate transaminase (No1), encoded by YALI0B02178g.
- ammonium + ATP + L-glutamate + 5.2709e-06 prot_Q6C3E0 => ADP + H+ + L-glutamine + phosphate in the cytoplasm. glutamine synthetase (No1), encoded by YALI0F00506g.
- 2 ATP + bicarbonate + H2O + L-glutamine + 1.0443e-07 prot_Q6C9Y4 => 2 ADP + carbamoyl phosphate + 2 H+ + L-glutamate + phosphate in the cytoplasm. carbamoyl-phosphate synthase (glutamine-hydrolysing) (No1), encoded by YALI0D07370g.
- carbamoyl phosphate + L-aspartate + 1.0443e-07 prot_Q6C9Y4 => H+ + N-carbamoyl-L-aspartate + phosphate in the cytoplasm. aspartate carbamoyltransferase (No1), encoded by YALI0D07370g.
- L-glutamate + oxaloacetate => pmet_y000216_REV in the cytoplasm. aspartate transaminase (reversible) (arm), encoded by YALI0B02178g or YALI0F29337g.
- 4.8393e-07 prot_Q6CFZ7 + pmet_y000216_REV => 2-oxoglutarate + L-aspartate in the cytoplasm. aspartate transaminase (reversible) (No1), encoded by YALI0B02178g.
- 2-oxoglutarate + ammonium + H+ + NADPH + 5.2087e-06 prot_Q6C1A9 => H2O + L-glutamate + NADP(+) in the cytoplasm. glutamate dehydrogenase (NADP) (No1), encoded by YALI0F17820g.
- H2O + NADP(+) + succinic semialdehyde + 1.2291e-05 prot_Q6C0B4 => 2 H+ + NADPH + succinate in the cytoplasm. succinate-semialdehyde dehydrogenase (NADP) (No1), encoded by YALI0F26191g.
- 2-oxoglutarate + H+ + L-glutamine + NADH + 3.9683e-06 prot_Q6CDZ4 => 2 L-glutamate + NAD in the cytoplasm. glutamate synthase (NADH2) (No1), encoded by YALI0B19998g.
- 2-oxoglutarate + erythro-4-hydroxy-L-glutamic acid => pmet_y000681 in the cytoplasm. L-erythro-4-hydroxyglutamate:2-oxoglutarate aminotransferase (arm), encoded by YALI0B02178g or YALI0F29337g.
- 8.6266e-07 prot_Q6CFZ7 + pmet_y000681 => L-glutamate + 4-hydroxy-2-oxoglutarate in the cytoplasm. L-erythro-4-hydroxyglutamate:2-oxoglutarate aminotransferase (No1), encoded by YALI0B02178g.
- 8.6266e-07 prot_Q6BZZ9 + pmet_y000681 => L-glutamate + 4-hydroxy-2-oxoglutarate in the cytoplasm. L-erythro-4-hydroxyglutamate:2-oxoglutarate aminotransferase (No2), encoded by YALI0F29337g.
- 4.8393e-07 prot_Q6BZZ9 + pmet_y000216_REV => 2-oxoglutarate + L-aspartate in the cytoplasm. aspartate transaminase (reversible) (No2), encoded by YALI0F29337g.
- D-fructose 6-phosphate + L-glutamine + 7.8247e-06 prot_Q6CDT1 => alpha-D-glucosamine 6-phosphate + L-glutamate in the cytoplasm. glutamine-fructose-6-phosphate transaminase (No1), encoded by YALI0B21428g.
- H2O + L-glutamine + PRPP + 9.7982e-05 prot_Q6CEI8 => 5-phosphoribosylamine + diphosphate + L-glutamate in the cytoplasm. phosphoribosylpyrophosphate amidotransferase (No1), encoded by YALI0B15304g.
- pmet_y000216 + 8.6266e-07 prot_Q6BZZ9 => L-glutamate + oxaloacetate in the cytoplasm. aspartate transaminase (No2), encoded by YALI0F29337g.
- glyoxylate + L-alanine + 2.1204e-06 prot_Q6C5N1 => L-glycine + pyruvate in the cytoplasm. alanine glyoxylate aminotransferase (No1), encoded by YALI0E16643g.
- 1-pyrroline-5-carboxylate [mitochondrion] + 2 H2O [mitochondrion] + NAD [mitochondrion] + 0.00018519 prot_Q6CF74 [cytoplasm] => H+ [mitochondrion] + L-glutamate [mitochondrion] + NADH [mitochondrion]. 1-pyrroline-5-carboxylate dehydrogenase (No1), encoded by YALI0B09647g.
- L-glutamate + oxaloacetate => pmet_y000217 in the mitochondrion. aspartate transaminase (arm), encoded by YALI0B02178g or YALI0F29337g.
- 4.8393e-07 prot_Q6CFZ7 [cytoplasm] + pmet_y000217 [mitochondrion] => 2-oxoglutarate [mitochondrion] + L-aspartate [mitochondrion]. aspartate transaminase (No1), encoded by YALI0B02178g.
- 2-oxoglutarate [mitochondrion] + L-alanine [mitochondrion] + 4.5612e-05 prot_Q6CA32 [cytoplasm] => L-glutamate [mitochondrion] + pyruvate [mitochondrion]. L-alanine transaminase (No1), encoded by YALI0D06325g.
- H+ [mitochondrion] + L-glutamate [mitochondrion] + NADH [mitochondrion] + 0.00018519 prot_Q6CF74 [cytoplasm] => 1-pyrroline-5-carboxylate [mitochondrion] + 2 H2O [mitochondrion] + NAD [mitochondrion]. 1-pyrroline-5-carboxylate dehydrogenase (reversible) (No1), encoded by YALI0B09647g.
- L-glutamate [mitochondrion] + pyruvate [mitochondrion] + 3.215e-05 prot_Q6CA32 [cytoplasm] => 2-oxoglutarate [mitochondrion] + L-alanine [mitochondrion]. L-alanine transaminase (reversible) (No1), encoded by YALI0D06325g.
- 2-oxoglutarate + erythro-4-hydroxy-L-glutamic acid => pmet_y000682 in the mitochondrion. L-erythro-4-hydroxyglutamate:2-oxoglutarate aminotransferase (arm), encoded by YALI0B02178g or YALI0F29337g.
- 8.6266e-07 prot_Q6CFZ7 [cytoplasm] + pmet_y000682 [mitochondrion] => L-glutamate [mitochondrion] + 4-hydroxy-2-oxoglutarate [mitochondrion]. L-erythro-4-hydroxyglutamate:2-oxoglutarate aminotransferase (No1), encoded by YALI0B02178g.
- 8.6266e-07 prot_Q6BZZ9 [cytoplasm] + pmet_y000682 [mitochondrion] => L-glutamate [mitochondrion] + 4-hydroxy-2-oxoglutarate [mitochondrion]. L-erythro-4-hydroxyglutamate:2-oxoglutarate aminotransferase (No2), encoded by YALI0F29337g.
- 4.8393e-07 prot_Q6BZZ9 [cytoplasm] + pmet_y000217 [mitochondrion] => 2-oxoglutarate [mitochondrion] + L-aspartate [mitochondrion]. aspartate transaminase (No2), encoded by YALI0F29337g.
- 2-oxoglutarate + L-aspartate => pmet_y000218 in the peroxisome. aspartate transaminase (arm), encoded by YALI0B02178g or YALI0F29337g.
- 8.6266e-07 prot_Q6CFZ7 [cytoplasm] + pmet_y000218 [peroxisome] => L-glutamate [peroxisome] + oxaloacetate [peroxisome]. aspartate transaminase (No1), encoded by YALI0B02178g.
- 3-(4-hydroxyphenyl)pyruvate + L-glutamate => pmet_y001065 in the peroxisome. tyrosine transaminase (arm), encoded by YALI0B02178g or YALI0F29337g.
- 4.1459e-07 prot_Q6CFZ7 [cytoplasm] + pmet_y001065 [peroxisome] => 2-oxoglutarate [peroxisome] + L-tyrosine [peroxisome]. tyrosine transaminase (No1), encoded by YALI0B02178g.
- 2-oxoglutarate + erythro-4-hydroxy-L-glutamic acid => pmet_y000683 in the peroxisome. L-erythro-4-hydroxyglutamate:2-oxoglutarate aminotransferase (arm), encoded by YALI0B02178g or YALI0F29337g.
- 8.6266e-07 prot_Q6CFZ7 [cytoplasm] + pmet_y000683 [peroxisome] => 4-hydroxy-2-oxoglutarate [peroxisome] + L-glutamate [peroxisome]. L-erythro-4-hydroxyglutamate:2-oxoglutarate aminotransferase (No1), encoded by YALI0B02178g.
- L-glutamate + oxaloacetate => pmet_y000218_REV in the peroxisome. aspartate transaminase (reversible) (arm), encoded by YALI0B02178g or YALI0F29337g.
- 4.8393e-07 prot_Q6CFZ7 [cytoplasm] + pmet_y000218_REV [peroxisome] => 2-oxoglutarate [peroxisome] + L-aspartate [peroxisome]. aspartate transaminase (reversible) (No1), encoded by YALI0B02178g.
- 4.8393e-07 prot_Q6BZZ9 [cytoplasm] + pmet_y000218_REV [peroxisome] => 2-oxoglutarate [peroxisome] + L-aspartate [peroxisome]. aspartate transaminase (reversible) (No2), encoded by YALI0F29337g.
- 8.6266e-07 prot_Q6BZZ9 [cytoplasm] + pmet_y000683 [peroxisome] => 4-hydroxy-2-oxoglutarate [peroxisome] + L-glutamate [peroxisome]. L-erythro-4-hydroxyglutamate:2-oxoglutarate aminotransferase (No2), encoded by YALI0F29337g.
- 4.1459e-07 prot_Q6BZZ9 [cytoplasm] + pmet_y001065 [peroxisome] => 2-oxoglutarate [peroxisome] + L-tyrosine [peroxisome]. tyrosine transaminase (No2), encoded by YALI0F29337g.
- 8.6266e-07 prot_Q6BZZ9 [cytoplasm] + pmet_y000218 [peroxisome] => L-glutamate [peroxisome] + oxaloacetate [peroxisome]. aspartate transaminase (No2), encoded by YALI0F29337g.
- 1-pyrroline-3-hydroxy-5-carboxylic acid [mitochondrion] + 2 H2O [mitochondrion] + NAD [mitochondrion] + 0.00018519 prot_Q6CF74 [cytoplasm] => erythro-4-hydroxy-L-glutamic acid [mitochondrion] + H+ [mitochondrion] + NADH [mitochondrion]. L-1-pyrroline-3-hydroxy-5-carboxylate dehydrogenase (No1), encoded by YALI0B09647g.
- erythro-4-hydroxy-L-glutamic acid [mitochondrion] + H+ [mitochondrion] + NADH [mitochondrion] + 0.00018519 prot_Q6CF74 [cytoplasm] => 1-pyrroline-3-hydroxy-5-carboxylic acid [mitochondrion] + 2 H2O [mitochondrion] + NAD [mitochondrion]. L-1-pyrroline-3-hydroxy-5-carboxylate dehydrogenase (reversible) (No1), encoded by YALI0B09647g.
- erythro-4-hydroxy-L-glutamic acid [mitochondrion] + 2 H+ [mitochondrion] + NADH [mitochondrion] + 0.00018519 prot_Q6CF74 [cytoplasm] => H2O [mitochondrion] + L-4-hydroxyglutamic semialdehyde [mitochondrion] + NAD [mitochondrion]. L-4-hydroxyglutamate semialdehyde dehydrogenase (reversible) (No1), encoded by YALI0B09647g.
- H2O [mitochondrion] + L-4-hydroxyglutamic semialdehyde [mitochondrion] + NAD [mitochondrion] + 0.00018519 prot_Q6CF74 [cytoplasm] => erythro-4-hydroxy-L-glutamic acid [mitochondrion] + 2 H+ [mitochondrion] + NADH [mitochondrion]. L-4-hydroxyglutamate semialdehyde dehydrogenase (No1), encoded by YALI0B09647g.

Genes: YALI0B09647g, YALI0E18238g, YALI0B17402g, YALI0E28963g, YALI0E16643g, YALI0D26367g, YALI0A13387g, YALI0D07370g, YALI0B02178g, YALI0F29337g, YALI0F08415g, YALI0E09603g, YALI0F17820g, YALI0B19998g, YALI0F00506g, YALI0B21428g, YALI0D06325g, YALI0B15304g, YALI0F26191g

Subsystem: Alanine, aspartate and glutamate metabolism